RNA biosynthesis > transcriptional regulation > WRKY transcription factor activity
Zoysia japonica ssp. nagirizaki, MapMan bin assignment (PLAZA 5.0)

Identifier: 15.5.22
Parent bin: RNA biosynthesis > transcriptional regulation
Child terms with annotated genes: RNA biosynthesis > transcriptional regulation > WRKY transcription factor activity > transcription factor (WRKY) (142); RNA biosynthesis > transcriptional regulation > WRKY transcription factor activity > WRKY-regulatory transcriptional co-factor (VQ) (12)

RNA biosynthesis > transcriptional regulation > WRKY transcription factor activity > transcription factor (WRKY) (142):
- Zjn_sc00019.1.g02470.1.am.mkhc
- Zjn_sc00067.1.g03010.1.sm.mkhc
- Zjn_sc00098.1.g00730.1.sm.mk
- Zjn_sc00009.1.g08230.1.sm.mk
- Zjn_sc00049.1.g00990.1.sm.mk
- Zjn_sc00040.1.g03620.1.am.mk
- Zjn_sc00067.1.g00100.1.am.mk
- Zjn_sc00013.1.g03890.1.sm.mkhc
- Zjn_sc00027.1.g01270.1.sm.mk
- Zjn_sc00002.1.g03230.1.sm.mkhc
- Zjn_sc01244.1.g00010.1.sm.mk
- Zjn_sc00011.1.g02540.1.sm.mk
- Zjn_sc00011.1.g06750.1.sm.mkhc
- Zjn_sc00027.1.g06770.1.sm.mkhc
- Zjn_sc00018.1.g05160.1.am.mk
- Zjn_sc00003.1.g01210.1.sm.mkhc
- Zjn_sc00029.1.g06030.1.sm.mkhc
- Zjn_sc00142.1.g00050.1.sm.mk
- Zjn_sc00167.1.g00080.1.am.mk
- Zjn_sc00027.1.g01590.1.sm.mk
- Zjn_sc00123.1.g00380.1.am.mk
- Zjn_sc00009.1.g07950.1.sm.mk
- Zjn_sc00004.1.g06240.1.am.mk
- Zjn_sc00008.1.g09740.1.am.mkhc
- Zjn_sc00006.1.g07410.1.sm.mkhc
- Zjn_sc00039.1.g05410.1.sm.mk
- Zjn_sc00039.1.g03100.1.am.mk
- Zjn_sc00044.1.g04780.1.sm.mk
- Zjn_sc00014.1.g03710.1.sm.mkhc
- Zjn_sc00005.1.g04120.1.am.mk
- Zjn_sc00160.1.g00550.1.am.mkhc
- Zjn_sc00036.1.g00330.1.am.mk
- Zjn_sc00156.1.g00040.1.am.mk
- Zjn_sc00038.1.g03660.1.sm.mkhc
- Zjn_sc00147.1.g00640.1.am.mk
- Zjn_sc00011.1.g06490.1.am.mk
- Zjn_sc00040.1.g03940.1.am.mkhc
- Zjn_sc00065.1.g02010.1.sm.mkhc
- Zjn_sc00028.1.g03880.1.am.mk
- Zjn_sc00011.1.g06760.1.sm.mkhc
- Zjn_sc00009.1.g07010.1.am.mk
- Zjn_sc00013.1.g04800.1.sm.mkhc
- Zjn_sc00018.1.g07270.1.am.mk
- Zjn_sc00107.1.g00670.1.am.mk
- Zjn_sc00012.1.g01370.1.am.mk
- Zjn_sc00007.1.g08050.1.sm.mkhc
- Zjn_sc00024.1.g02580.1.sm.mk
- Zjn_sc00018.1.g02270.1.sm.mkhc
- Zjn_sc00039.1.g05450.1.am.mk
- Zjn_sc00043.1.g05100.1.am.mk
- Zjn_sc00112.1.g00480.1.sm.mk
- Zjn_sc00133.1.g00490.1.sm.mkhc
- Zjn_sc00040.1.g03580.1.am.mk
- Zjn_sc00044.1.g00070.1.am.mkhc
- Zjn_sc00088.1.g02140.1.am.mkhc
- Zjn_sc00050.1.g02440.1.am.mk
- Zjn_sc00013.1.g04860.1.am.mk
- Zjn_sc00027.1.g00590.1.am.mk
- Zjn_sc00001.1.g00840.1.am.mk
- Zjn_sc00027.1.g06760.1.am.mk
- Zjn_sc00009.1.g08290.1.am.mk
- Zjn_sc00039.1.g03110.1.am.mkhc
- Zjn_sc00049.1.g00510.1.am.mkhc
- Zjn_sc00018.1.g05180.1.am.mk
- Zjn_sc00145.1.g00370.1.am.mkhc
- Zjn_sc00036.1.g01750.1.am.mk
- Zjn_sc00112.1.g00680.1.am.mk
- Zjn_sc00086.1.g02720.1.sm.mkhc
- Zjn_sc00009.1.g00260.1.am.mk
- Zjn_sc00027.1.g06780.1.sm.mk
- Zjn_sc00012.1.g00620.1.sm.mk
- Zjn_sc00017.1.g05700.1.sm.mkhc
- Zjn_sc00103.1.g00930.1.sm.mkhc
- Zjn_sc00027.1.g06750.1.sm.mk
- Zjn_sc00005.1.g03930.1.am.mk
- Zjn_sc00012.1.g07290.1.am.mk
- Zjn_sc00034.1.g00150.1.am.mk
- Zjn_sc00213.1.g00150.1.sm.mk
- Zjn_sc00016.1.g04800.1.am.mk
- Zjn_sc00059.1.g01850.1.am.mk
- Zjn_sc00045.1.g02590.1.am.mkhc
- Zjn_sc00012.1.g01260.1.am.mk
- Zjn_sc00029.1.g04940.1.sm.mkhc
- Zjn_sc00012.1.g03360.1.am.mkhc
- Zjn_sc00015.1.g05000.1.am.mkhc
- Zjn_sc00019.1.g03870.1.am.mk
- Zjn_sc00009.1.g08250.1.am.mk
- Zjn_sc00113.1.g00150.1.sm.mkhc
- Zjn_sc02090.1.g00010.1.sm.mk
- Zjn_sc00014.1.g04790.1.am.mkhc
- Zjn_sc02841.1.g00010.1.sm.mk
- Zjn_sc00038.1.g00770.1.sm.mkhc
- Zjn_sc00316.1.g00050.1.am.mk
- Zjn_sc00036.1.g01650.1.am.mkhc
- Zjn_sc00005.1.g03940.1.sm.mkhc
- Zjn_sc00167.1.g00040.1.sm.mk
- Zjn_sc00011.1.g02350.1.sm.mkhc
- Zjn_sc00012.1.g03060.1.sm.mkhc
- Zjn_sc00016.1.g03060.1.sm.mkhc
- Zjn_sc00159.1.g00110.1.sm.mk
- Zjn_sc00028.1.g03850.1.sm.mkhc
- Zjn_sc00004.1.g08940.1.am.mk
- Zjn_sc00069.1.g00340.1.sm.mkhc
- Zjn_sc00012.1.g07050.1.sm.mk
- Zjn_sc00018.1.g07260.1.am.mk
- Zjn_sc00075.1.g00920.1.am.mk
- Zjn_sc00066.1.g03460.1.am.mkhc
- Zjn_sc00022.1.g04390.1.sm.mkhc
- Zjn_sc00003.1.g02120.1.sm.mkhc
- Zjn_sc00023.1.g02350.1.am.mkhc
- Zjn_sc00054.1.g00730.1.sm.mkhc
- Zjn_sc00067.1.g00110.1.sm.mkhc
- Zjn_sc00009.1.g08270.1.sm.mkhc
- Zjn_sc00007.1.g03480.1.sm.mkhc
- Zjn_sc00040.1.g03610.1.am.mkhc
- Zjn_sc00029.1.g04030.1.am.mk
- Zjn_sc00138.1.g00570.1.sm.mkhc
- Zjn_sc00031.1.g00410.1.am.mkhc
- Zjn_sc00056.1.g00160.1.am.mk
- Zjn_sc00039.1.g05460.1.sm.mk
- Zjn_sc00089.1.g01000.1.sm.mkhc
- Zjn_sc00016.1.g00150.1.sm.mkhc
- Zjn_sc00008.1.g04060.1.sm.mkhc
- Zjn_sc00050.1.g02480.1.am.mk
- Zjn_sc00056.1.g03900.1.sm.mk
- Zjn_sc00022.1.g07000.1.am.mk
- Zjn_sc01585.1.g00010.1.sm.mk
- Zjn_sc00014.1.g04950.1.am.mk
- Zjn_sc00075.1.g00940.1.am.mkhc
- Zjn_sc00004.1.g09350.1.sm.mkhc
- Zjn_sc00018.1.g05220.1.am.mk
- Zjn_sc00031.1.g03740.1.sm.mkhc
- Zjn_sc00013.1.g07230.1.am.mk
- Zjn_sc00024.1.g02600.1.sm.mkhc
- Zjn_sc00014.1.g10350.1.sm.mk
- Zjn_sc00028.1.g03840.1.am.mk
- Zjn_sc00029.1.g01320.1.am.mkhc
- Zjn_sc00029.1.g00730.1.am.mk
- Zjn_sc00064.1.g00770.1.sm.mk
- Zjn_sc00011.1.g03440.1.sm.mkhc
- Zjn_sc00027.1.g01520.1.am.mk
- Zjn_sc00012.1.g01080.1.am.mk

RNA biosynthesis > transcriptional regulation > WRKY transcription factor activity > WRKY-regulatory transcriptional co-factor (VQ) (12):
Zjn_sc00002.1.g12100.1.sm.mk Zjn_sc00003.1.g09850.1.sm.mk Zjn_sc00011.1.g03270.1.sm.mk Zjn_sc00013.1.g00310.1.sm.mk Zjn_sc00026.1.g01780.1.am.mk Zjn_sc00027.1.g04450.1.sm.mk Zjn_sc00029.1.g05780.1.sm.mk Zjn_sc00043.1.g03430.1.am.mk Zjn_sc00059.1.g01510.1.cf-es.mkhc Zjn_sc00064.1.g00500.1.am.mk Zjn_sc00088.1.g00340.1.am.mk Zjn_sc00105.1.g00290.1.am.mk
